Organism: Rhamnella rubrinervis. Proteins placed by automatic annotation (unreviewed entries).

Sub-pathway: acetoacetate and fumarate from L-phenylalanine
Step 4 of 6: homogentisate 1,2-dioxygenase (EC 1.13.11.5). Genes: FNV43_RR16367 (A0A8K0GYN9)
  homogentisate + O2 = 4-maleylacetoacetate + H(+) [RHEA:15449]
Step 6 of 6: fumarylacetoacetase (EC 3.7.1.2). Genes: FNV43_RR07906 (A0A8K0HG79), FNV43_RR07905 (A0A8K0HGL9), FNV43_RR07903 (A0A8K0MMS6)
  4-fumarylacetoacetate + H2O = acetoacetate + fumarate + H(+) [RHEA:10244]

Pathway: L-phenylalanine degradation (amino-acid degradation) in Rhamnella rubrinervis.
